Path2Models BMID000000140616: Reactions with no subsystem (part 2 of 6)
Organism: Sulfobacillus acidophilus (strain ATCC 700253 / DSM 10332 / NAL)
793 reactions and 587 genes.

- H2O + single-stranded DNA <-> a single-stranded oligodeoxyribonucleotide + a nucleoside monophosphate in the intracellular. MNXR61637_i (EC 3.1.11.6), encoded by MetaCyc_GHYT_1668_MONOMER or MetaCyc_GHYT_1669_MONOMER.
- a polycistronic tRNA precursor <-> a polycistronic tRNA precursor + a tRNA precursor with a 5' extension and a long 3' trailer in the intracellular. MNXR24306_i (EC 3.1.26.12), no gene assigned.
- H(+) + canavaninosuccinate + diphosphate(3-) + AMP <-> O-ureidohomoserine + ATP + L-aspartate(1-) in the intracellular. MNXR20784_i (EC 6.3.4.5), encoded by MetaCyc_GHYT_880_MONOMER.
- carbamoyl phosphate(2-) + L-canaline <-> O-ureidohomoserine + phosphate in the intracellular. MNXR23556_i (EC 2.1.3.-), encoded by MetaCyc_GHYT_881_MONOMER.
- ATP + L-aspartate(1-) + cyanophycin primer <-> ADP + phosphate + cyanophycin primer-L-aspartate in the intracellular. MNXR62985_i (EC 6.3.2.29), encoded by MetaCyc_GHYT_175_MONOMER.
- ATP + L-argininium(1+) + cyanophycin primer-L-aspartate <-> ADP + cyanophycin macromolecule + phosphate in the intracellular. MNXR62986_i (EC 6.3.2.30), encoded by MetaCyc_GHYT_175_MONOMER.
- ADP + cyanophycin macromolecule + phosphate <-> [cyanophycin]-L-aspartate + ATP + L-argininium(1+) in the intracellular. MNXR61844_i (EC 6.3.2.30), encoded by MetaCyc_GHYT_175_MONOMER.
- ATP + L-aspartate(1-) + cyanophycin macromolecule <-> [cyanophycin]-L-aspartate + ADP + phosphate in the intracellular. MNXR61843_i (EC 6.3.2.29), encoded by MetaCyc_GHYT_175_MONOMER.
- H(+) + N(omega)-hydroxyarginine + CO(2) + succinate(2-) <-> 2-oxoglutarate + dioxygen + L-argininium(1+) in the intracellular. MNXR9564_i (EC 1.14.11.34), no gene assigned.
- putrescine + 2-oxoglutarate <-> 1-pyrroline + H2O + L-glutamate in the intracellular. putrescine aminotransferase (EC 2.6.1.82), encoded by MetaCyc_GHYT_927_MONOMER. KEGG R10064.
- 1-pyrroline + H2O <-> 4-ammoniobutanal in the intracellular. R07408 (EC 1.4.3.10, 1.5.99.6, 2.6.1.82), no gene assigned. KEGG R07408.
- ATP + an N10-formyl-tetrahydrofolate + L-glutamate <-> ADP + an N10-formyl-tetrahydrofolate + phosphate in the intracellular. MNXR37110_i (EC 6.3.2.17), encoded by MetaCyc_GHYT_3091_MONOMER.
- ADP + an N10-formyl-tetrahydrofolate + phosphate <-> a tetrahydrofolate-glutamate + ATP + formate in the intracellular. MNXR22734_i (EC 6.3.4.3), encoded by MetaCyc_GHYT_1980_MONOMER.
- H(+) + N(2)-formyl-N(1)-(5-phospho-D-ribosyl)glycinamide(2-) + ADP + phosphate <-> ATP + formate + N(1)-(5-phospho-D-ribosyl)glycinamide(1-) in the intracellular. glycinamide ribonucleotide transformylase (EC 2.1.2.-), encoded by MetaCyc_GHYT_2606_MONOMER. KEGG R06974.
- H(+) + a reduced hydrogenase 3 + CO(2) <-> an oxidized hydrogenase 3 + formate in the intracellular. MNXR22038_i, encoded by MetaCyc_GHYT_863_MONOMER or MetaCyc_GHYT_1398_MONOMER.
- 2 H(+) + a reduced hydrogenase 3 <-> an oxidized hydrogenase 3 + H2 in the intracellular. MNXR62576_i, encoded by MetaCyc_GHYT_3635_MONOMER or MetaCyc_GHYT_3679_MONOMER.
- AH2 <-> an oxidized electron acceptor + H2 in the intracellular. hydrogen:(acceptor) oxidoreductase (EC 1.12.1.2, 1.12.2.1, 1.12.99.6), encoded by MetaCyc_GHYT_3635_MONOMER or MetaCyc_GHYT_3679_MONOMER or MetaCyc_GHYT_3681_MONOMER. KEGG R07182.
- 2 H(+) + ascorbate + an oxidized electron acceptor <-> AH2 + Ascorbate radical in the intracellular. MNXR62255_i, no gene assigned.
- H(+) + 2-acetyllactate + an oxidized electron acceptor <-> CO(2) + butane-2,3-dione + AH2 in the intracellular. MNXR63289_i, no gene assigned.
- 2 H(+) + 2-iminoacetate + 5'-deoxyadenosine + L-methionine zwitterion + 4-methylphenol + an oxidized electron acceptor <-> S-adenosyl-L-methionine + AH2 + L-tyrosine zwitterion in the intracellular. MNXR57578_i (EC 4.1.99.19), no gene assigned.
- AH2 + (2E)-3-[(3aS,4S,5R,7aS)-5-hydroxy-7a-methyl-1-oxo-octahydro-1H-inden-4-yl]prop-2-enoyl-CoA <-> 5-hydroxy-3-[(3aS,4S,5R,7aS)-7a-methyl-1,5-dioxo-octahydro-1H-inden-4-yl]propanoyl-CoA + an oxidized electron acceptor in the intracellular. MNXR62680_i (EC 1.3.99.-), encoded by MetaCyc_GHYT_2079_MONOMER.
- H(+) + NADPH + 3-[(3aS,4S,7aS)-7a-methyl-1,5-dioxo-octahydro-1H-inden-4-yl]propanoyl-CoA <-> 5-hydroxy-3-[(3aS,4S,5R,7aS)-7a-methyl-1,5-dioxo-octahydro-1H-inden-4-yl]propanoyl-CoA + NADP(+) in the intracellular. MNXR22342_i (EC 1.1.1.145), no gene assigned.
- H(+) + a cis,cis-delta15,33-3-oxo-C52:2-[acp] + NADPH <-> a cis,cis-delta15,33-3-hydroxy C52:2-[acp] + NADP(+) in the intracellular. MNXR64017_i (EC 1.1.1.100), encoded by MetaCyc_GHYT_23_MONOMER or MetaCyc_GHYT_526_MONOMER or MetaCyc_GHYT_1572_MONOMER or MetaCyc_GHYT_1721_MONOMER or MetaCyc_GHYT_2088_MONOMER or MetaCyc_GHYT_2481_MONOMER.
- H(+) + a quinone + NADPH <-> a quinol + NADP(+) in the intracellular. NADPH:quinone oxidoreductase (EC 1.6.5.10, 1.6.5.2), encoded by MetaCyc_GHYT_2033_MONOMER or MetaCyc_GHYT_2654_MONOMER or MetaCyc_GHYT_2655_MONOMER or MetaCyc_GHYT_3547_MONOMER. KEGG R07359.
- a quinone + (S)-malate <-> a quinol + oxaloacetate in the intracellular. MNXR37177_i (EC 1.1.5.4), encoded by MetaCyc_GHYT_739_MONOMER or MetaCyc_GHYT_1370_MONOMER or MetaCyc_GHYT_1371_MONOMER.
- a quinone + shikimate <-> a quinol + 3-Dehydroshikimate in the intracellular. MNXR64180_i (EC 1.1.5.8), encoded by MetaCyc_GHYT_1645_MONOMER.
- citrate <-> acetate + oxaloacetate in the intracellular. citrate oxaloacetate-lyase (forming acetate from the pro-S carboxymethyl group of citrate) (EC 4.1.3.6), encoded by Sulac_2524. KEGG R00362.
- H(+) + thioredoxin + trioxidosulfanidosulfate(1-) + O-acetyl-L-serine zwitterion <-> thioredoxin disulfide + acetate + L-cysteine zwitterion + HSO(3)(-) in the intracellular. O3-acetyl-L-serine:thiosulfate 2-amino-2-carboxyethyltransferase (reducing, L-cysteine-forming) (EC 2.5.1.47, 2.5.1.49, 4.2.99.8), encoded by Sulac_0328 or Sulac_1099 or Sulac_1655. KEGG R04859.
- 3 H(+) + acetate + 2-Hydroxyglutaryl-CoA <-> 4 H(+) + acetyl-CoA(4-) + (R)-2-hydroxyglutarate in the intracellular. MNXR58194_i (EC 2.8.3.12), encoded by MetaCyc_GHYT_1855_MONOMER.
- H(+) + NADH(2-) + 2-oxoglutarate <-> (R)-2-hydroxyglutarate + NAD(+) in the intracellular. MNXR583_i (EC 1.1.1.-), no gene assigned.
- (R)-2-hydroxyglutarate + dioxygen <-> 2-oxoglutarate + hydrogen peroxide in the intracellular. MNXR24262_i (EC 1.1.3.-), encoded by MetaCyc_GHYT_461_MONOMER.
- D-threo-isocitrate(3-) + NADP(+) <-> CO(2) + 2-oxoglutarate + NADPH in the intracellular. MNXR3069_i (EC 1.1.1.42), encoded by MetaCyc_GHYT_1369_MONOMER.
- D-threo-isocitrate(3-) + NAD(+) <-> NADH(2-) + CO(2) + 2-oxoglutarate in the intracellular. MNXR3068_i (EC 1.1.1.286, 1.1.1.41), encoded by MetaCyc_GHYT_1369_MONOMER.
- CoA + 2-oxoglutarate + NAD(+) <-> NADH(2-) + CO(2) + succinyl-CoA in the intracellular. MNXR61625_i, encoded by MetaCyc_GHYT_1874_MONOMER or MetaCyc_GHYT_1875_MONOMER.
- succinate(2-) + oxalyl-CoA(5-) <-> oxalate(2-) + succinyl-CoA in the intracellular. MNXR62056_i (EC 2.8.3.2), no gene assigned.
- succinate(2-) + (R)-citramalyl-CoA <-> D-citramalate(2-) + succinyl-CoA in the intracellular. MNXR63653_i, encoded by MetaCyc_GHYT_885_MONOMER.
- (R)-methylmalonyl-CoA <-> succinyl-CoA in the intracellular. MNXR62033_i (EC 5.4.99.2), encoded by MetaCyc_GHYT_1455_MONOMER or MetaCyc_GHYT_2620_MONOMER.
- ADP + phosphate + succinyl-CoA <-> CoA + succinate(2-) + ATP in the intracellular. MNXR64187_i (EC 6.2.1.5), encoded by MetaCyc_GHYT_1372_MONOMER or MetaCyc_GHYT_1373_MONOMER.
- H(+) + CoA + succinate(2-) + GTP <-> GDP(2-) + phosphate + succinyl-CoA in the intracellular. MNXR64188_i (EC 6.2.1.4), encoded by MetaCyc_GHYT_1372_MONOMER or MetaCyc_GHYT_1373_MONOMER.
- CoA + 3-oxoadipyl-CoA(5-) <-> acetyl-CoA(4-) + succinyl-CoA in the intracellular. MNXR63213_i (EC 2.3.1.174), encoded by MetaCyc_GHYT_3552_MONOMER.
- H(+) + a [2-oxoglutarate dehydrogenase E2 protein] N6-dihydrolipoyl-L-lysine + succinyl-CoA <-> CoA + a [2-oxoglutarate dehydrogenase E2 protein] N6-S-succinyldihydrolipoyl-L-lysine in the intracellular. MNXR63852_i (EC 2.3.1.61), encoded by MetaCyc_GHYT_1874_MONOMER or MetaCyc_GHYT_1875_MONOMER.
- 2 H(+) + a [2-oxoglutarate dehydrogenase E2 protein] N6-lipoyl-L-lysine + 2-oxoglutarate <-> a [2-oxoglutarate dehydrogenase E2 protein] N6-S-succinyldihydrolipoyl-L-lysine + CO(2) in the intracellular. MNXR19607_i (EC 1.2.4.2), encoded by MetaCyc_GHYT_1874_MONOMER or MetaCyc_GHYT_1875_MONOMER or MetaCyc_GHYT_3276_MONOMER.
- H(+) + oxalyl-CoA(5-) <-> CO(2) + formyl-CoA in the intracellular. MNXR62057_i (EC 4.1.1.8), no gene assigned.
- formate + oxalyl-CoA(5-) <-> oxalate(2-) + formyl-CoA in the intracellular. MNXR63855_i (EC 2.8.3.16), encoded by MetaCyc_GHYT_2109_MONOMER or MetaCyc_GHYT_2376_MONOMER.
- 3 H(+) + L-threonate + oxalate(2-) <-> hydrogen peroxide + dehydroascorbate (bicyclic form) in the intracellular. MNXR22393_i, no gene assigned.
- H(+) + H2O + L-dehydroascorbate <-> dehydroascorbate (bicyclic form) in the intracellular. MNXR22392_i, no gene assigned.
- H(+) + 2,3-diketogulonate <-> dehydroascorbate (bicyclic form) in the intracellular. MNXR22391_i, no gene assigned.
- 3 H(+) + cyclic-2,3-O-oxalyl-L-threonate <-> dehydroascorbate (bicyclic form) in the intracellular. MNXR22397_i, no gene assigned.
- (S)-3-methyl-2-oxovalerate + an [apo BCAA dehydrogenase E2 protein] N6-lipoyl-L-lysine <-> [lipoamide acyltransferase] N6-S-[2-methylbutanoyl]dihydrolipoyl-L-lysine + CO(2) in the intracellular. MNXR20554_i (EC 1.2.4.4), no gene assigned.
- 2-methylbutanoyl-CoA + an [apo BCAA dehydrogenase E2 protein] N6-dihydrolipoyl-L-lysine <-> [lipoamide acyltransferase] N6-S-[2-methylbutanoyl]dihydrolipoyl-L-lysine + CoA in the intracellular. MNXR37192_i (EC 2.3.1.168), no gene assigned.
- CoA + (S)-3-methyl-2-oxovalerate + NAD(+) <-> NADH(2-) + CO(2) + 2-methylbutanoyl-CoA in the intracellular. (S)-3-methyl-2-oxopentanoate:NAD+ 2-oxidoreductase (CoA-methylbutanoylating) (EC 1.2.1.-, 1.2.1.25), encoded by MetaCyc_GHYT_1725_MONOMER. KEGG R03171.
- an oxidized electron-transfer flavoprotein + 2-methylbutanoyl-CoA <-> a reduced electron-transfer flavoprotein + 2-methylbut-2-enoyl-CoA in the intracellular. MNXR36760_i (EC 1.3.8.5), no gene assigned.
- an oxidized electron-transfer flavoprotein + isovaleryl-CoA <-> a reduced electron-transfer flavoprotein + 3-methylcrotonyl-CoA in the intracellular. MNXR63858_i (EC 1.3.8.4), encoded by MetaCyc_GHYT_2079_MONOMER.
- crotonoyl-CoA(4-) + a reduced electron-transfer flavoprotein <-> an oxidized electron-transfer flavoprotein + butanoyl-CoA in the intracellular. MNXR20180_i (EC 1.3.8.1), encoded by MetaCyc_GHYT_1292_MONOMER or MetaCyc_GHYT_1568_MONOMER or MetaCyc_GHYT_1883_MONOMER or MetaCyc_GHYT_1915_MONOMER.
- an oxidized electron-transfer flavoprotein + a 2,3,4-saturated fatty acyl CoA <-> a reduced electron-transfer flavoprotein + a trans-2-enoyl-CoA in the intracellular. MNXR61857_i (EC 1.3.8.-), encoded by MetaCyc_GHYT_3325_MONOMER.
- an oxidized electron-transfer flavoprotein + decanoyl-CoA <-> a reduced electron-transfer flavoprotein + trans-dec-2-enoyl-CoA in the intracellular. MNXR63112_i (EC 1.3.8.7), encoded by MetaCyc_GHYT_3325_MONOMER.
- an oxidized electron-transfer flavoprotein + a medium-chain 2,3,4-saturated fatty acyl CoA <-> a reduced electron-transfer flavoprotein + a medium-chain trans-2,3-dehydroacyl-CoA in the intracellular. MNXR62459_i (EC 1.3.8.7), encoded by MetaCyc_GHYT_3325_MONOMER.
- an oxidized electron-transfer flavoprotein + a long-chain 2,3,4-saturated fatty acyl CoA <-> a long-chain trans-2,3-dehydroacyl-CoA + a reduced electron-transfer flavoprotein in the intracellular. MNXR62009_i (EC 1.3.8.8), encoded by MetaCyc_GHYT_3325_MONOMER.
- H2O + an oxidized electron-transfer flavoprotein + sarcosine <-> a reduced electron-transfer flavoprotein + glycine + formaldehyde in the intracellular. MNXR24757_i (EC 1.5.8.3), no gene assigned.
- an oxidized electron-transfer flavoprotein + glutaryl-CoA(5-) <-> a reduced electron-transfer flavoprotein + trans-glutaconyl-CoA in the intracellular. MNXR20413_i (EC 1.3.8.-), encoded by MetaCyc_GHYT_2108_MONOMER.
- CO(2) + crotonoyl-CoA(4-) + a reduced electron-transfer flavoprotein <-> an oxidized electron-transfer flavoprotein + glutaryl-CoA(5-) in the intracellular. MNXR20414_i (EC 1.3.8.6), encoded by MetaCyc_GHYT_2108_MONOMER.
- (6R)-5,10-methylenetetrahydrofolate + H2O <-> formaldehyde + (6S)-5,6,7,8-tetrahydrofolate in the intracellular. R09093, no gene assigned. KEGG R09093.
- (6S)-5,6,7,8-tetrahydrofolate + N-formylmethionyl-tRNA(fMet) <-> 10-formyltetrahydrofolate(2-) + L-methionyl-tRNA(fMet) in the intracellular. MNXR62026_i (EC 2.1.2.9), encoded by MetaCyc_GHYT_2560_MONOMER.
- 5-methyltetrahydrofolate(2-) + a [Co(I) corrinoid Fe-S protein] <-> (6S)-5,6,7,8-tetrahydrofolate + a [methyl-Co(III) corrinoid Fe-S protein] in the intracellular. MNXR20546_i (EC 2.1.1.258), no gene assigned.
- CoA + a [methyl-Co(III) corrinoid Fe-S protein] + carbon monoxide <-> acetyl-CoA(4-) + a [Co(I) corrinoid Fe-S protein] in the intracellular. MNXR61853_i (EC 2.3.1.169), no gene assigned.
- CoA + acetoacetyl-CoA <-> 2 acetyl-CoA(4-) in the intracellular. MNXR61851_i (EC 2.3.1.9), encoded by MetaCyc_GHYT_1881_MONOMER or MetaCyc_GHYT_2087_MONOMER or MetaCyc_GHYT_2735_MONOMER or MetaCyc_GHYT_3261_MONOMER or MetaCyc_GHYT_3327_MONOMER or MetaCyc_GHYT_3552_MONOMER.
- H2O + acetyl-CoA(4-) + acetoacetyl-CoA <-> H(+) + CoA + (3S)-3-hydroxy-3-methylglutaryl-CoA(5-) in the intracellular. MNXR61984_i (EC 2.3.3.10), no gene assigned.
- a biotinylated [BCCP dimer] + malonyl-CoA <-> a carboxylated-biotinylated [BCCP dimer] + acetyl-CoA(4-) in the intracellular. MNXR63875_i (EC 6.4.1.2), no gene assigned.
- H(+) + a carboxylated-biotinylated [BCCP dimer] + ADP + phosphate <-> ATP + bicarbonate + a biotinylated [BCCP dimer] in the intracellular. MNXR20175_i (EC 6.3.4.14), encoded by MetaCyc_GHYT_1663_MONOMER.
- H(+) + NADH(2-) + bicarbonate + propanoyl-CoA <-> CoA + H2O + NAD(+) + (S)-methylmalonate semialdehyde in the intracellular. MNXR62331_i (EC 1.2.1.27), no gene assigned.
- (R)-methylmalonate-semialdehyde <-> (S)-methylmalonate semialdehyde in the intracellular. RXN-14056, no gene assigned.
- H(+) + NADH(2-) + 3-oxo-fatty acyl-CoA(4-) <-> a (3S)-3-hydroxyacyl-CoA + NAD(+) in the intracellular. MNXR61444_i (EC 1.1.1.211, 1.1.1.35), encoded by MetaCyc_GHYT_137_MONOMER or MetaCyc_GHYT_138_MONOMER or MetaCyc_GHYT_2734_MONOMER or MetaCyc_GHYT_3553_MONOMER or MetaCyc_GHYT_1407_MONOMER or MetaCyc_GHYT_3554_MONOMER.
- a (3R)-3-hydroxyacyl-CoA <-> a (3S)-3-hydroxyacyl-CoA in the intracellular. MNXR20609_i (EC 5.1.2.3), encoded by MetaCyc_GHYT_137_MONOMER.
- H2O + a trans-2-enoyl-CoA <-> a (3S)-3-hydroxyacyl-CoA in the intracellular. MNXR20333_i (EC 4.2.1.17, 4.2.1.74), encoded by MetaCyc_GHYT_95_MONOMER or MetaCyc_GHYT_139_MONOMER or MetaCyc_GHYT_1297_MONOMER or MetaCyc_GHYT_1857_MONOMER or MetaCyc_GHYT_1880_MONOMER or MetaCyc_GHYT_3006_MONOMER or MetaCyc_GHYT_3368_MONOMER.
- H(+) + NADH(2-) + a [glycine-cleavage complex H protein] N6-lipoyl-L-lysine <-> a [glycine-cleavage complex H protein] N6-dihydrolipoyl-L-lysine + NAD(+) in the intracellular. MNXR23378_i (EC 1.8.1.4), encoded by MetaCyc_GHYT_1725_MONOMER or MetaCyc_GHYT_3543_MONOMER.
- a [glycine-cleavage complex H protein] N6-aminomethyldihydrolipoyl-L-lysine + (6S)-5,6,7,8-tetrahydrofolate <-> a [glycine-cleavage complex H protein] N6-dihydrolipoyl-L-lysine + NH4(+) + (6R)-5,10-methylenetetrahydrofolate in the intracellular. MNXR20390_i (EC 2.1.2.10), encoded by MetaCyc_GHYT_1108_MONOMER.
- H2O + 4-aminoimidazole <-> 2 H(+) + NH4(+) + 4-imidazolone in the intracellular. MNXR37249_i (EC 3.5.4.8), no gene assigned.
- H(+) + H2O + 4-imidazolone <-> N-formimidoylglycine zwitterion in the intracellular. MNXR37275_i (EC 3.5.2.-), no gene assigned.
- H(+) + 2-iminoacetate + H2O <-> NH4(+) + glyoxylate in the intracellular. MNXR62931_i (EC 1.4.3.19), no gene assigned.
- H2O + sarcosine + dioxygen <-> hydrogen peroxide + methylammonium + glyoxylate in the intracellular. sarcosine:oxygen oxidoreductase (deaminating) (EC 1.4.3.19), encoded by MetaCyc_GHYT_1342_MONOMER. KEGG R05862.
- H2O + N-ethylglycine zwitterion + dioxygen <-> hydrogen peroxide + glyoxylate + ethylamine in the intracellular. N-ethylglycine:oxygen oxidoreductase (deaminating) (EC 1.4.3.19), encoded by MetaCyc_GHYT_1342_MONOMER. KEGG R05863.
- 2 H2O + acetyl-CoA(4-) <-> 5 H(+) + CoA + glyoxylate in the intracellular. MNXR22522_i, no gene assigned.
- D-threo-isocitrate(3-) <-> succinate(2-) + glyoxylate in the intracellular. MNXR3074_i (EC 4.1.3.1), encoded by MetaCyc_GHYT_114_MONOMER.
- H2O + glycine + NAD(+) <-> H(+) + NADH(2-) + NH4(+) + glyoxylate in the intracellular. glycine:NAD+ oxidoreductase (deaminating) (EC 1.4.1.1, 1.4.1.10), encoded by MetaCyc_GHYT_1110_MONOMER or MetaCyc_GHYT_1111_MONOMER. KEGG R00365.
- H(+) + NADH(2-) + a [lipoyl-carrier protein] N6-lipoyl-L-lysine <-> a [lipoyl-carrier protein] N6-dihydrolipoyl-L-lysine + NAD(+) in the intracellular. MNXR61473_i (EC 1.8.1.4), encoded by MetaCyc_GHYT_967_MONOMER or MetaCyc_GHYT_1287_MONOMER or MetaCyc_GHYT_1725_MONOMER or MetaCyc_GHYT_3543_MONOMER.
- H(+) + NADH(2-) + a [2-oxoglutarate dehydrogenase E2 protein] N6-lipoyl-L-lysine <-> a [2-oxoglutarate dehydrogenase E2 protein] N6-dihydrolipoyl-L-lysine + NAD(+) in the intracellular. MNXR22917_i (EC 1.8.1.4), encoded by MetaCyc_GHYT_1874_MONOMER or MetaCyc_GHYT_1875_MONOMER.
- H(+) + NADH(2-) + a [pyruvate dehydrogenase E2 protein] N6-lipoyl-L-lysine <-> a [pyruvate dehydrogenase E2 protein] N6-dihydrolipoyl-L-lysine + NAD(+) in the intracellular. MNXR24110_i (EC 1.8.1.4), encoded by MetaCyc_GHYT_1722_MONOMER or MetaCyc_GHYT_1723_MONOMER or MetaCyc_GHYT_2809_MONOMER or MetaCyc_GHYT_2810_MONOMER.
- CoA + a [pyruvate dehydrogenase E2 protein] N6-S-acetyldihydrolipoyl-L-lysine <-> a [pyruvate dehydrogenase E2 protein] N6-dihydrolipoyl-L-lysine + acetyl-CoA(4-) in the intracellular. MNXR24111_i (EC 2.3.1.12), encoded by MetaCyc_GHYT_1722_MONOMER or MetaCyc_GHYT_1723_MONOMER or MetaCyc_GHYT_1724_MONOMER or MetaCyc_GHYT_2809_MONOMER or MetaCyc_GHYT_2810_MONOMER or MetaCyc_GHYT_3539_MONOMER.
- (R)-dihydrolipoamide + acetyl-CoA(4-) <-> CoA + S-acetyldihydrolipoamide in the intracellular. MNXR55828_i (EC 2.3.1.12), encoded by MetaCyc_GHYT_1724_MONOMER or MetaCyc_GHYT_3539_MONOMER.
- CoA + CO(2) + an acetoacetyl-[acp] <-> acetyl-CoA(4-) + a malonyl-[acp] in the intracellular. MNXR19386_i (EC 2.3.1.180), encoded by MetaCyc_GHYT_2483_MONOMER or MetaCyc_GHYT_3514_MONOMER.
- a cis-delta11-C30:1-[acp] + a malonyl-[acp] <-> a cis-delta13-3-oxo-C32:1-[acp] + CO(2) + holo-[acyl-carrier protein] in the intracellular. MNXR64034_i (EC 2.3.1.41), no gene assigned.
- H(+) + a cis-delta13-3-oxo-C32:1-[acp] + NADPH <-> a cis-delta13-3-hydroxyC32:1-[acp] + NADP(+) in the intracellular. MNXR64039_i (EC 1.1.1.100), encoded by MetaCyc_GHYT_23_MONOMER or MetaCyc_GHYT_526_MONOMER or MetaCyc_GHYT_1572_MONOMER or MetaCyc_GHYT_1721_MONOMER or MetaCyc_GHYT_2088_MONOMER or MetaCyc_GHYT_2481_MONOMER.
- H(+) + a 3-oxo-stearoyl-[acp] + NADPH <-> a (R)-3-hydroxystearoyl-[acp] + NADP(+) in the intracellular. MNXR23932_i (EC 1.1.1.100), no gene assigned.
- a trans-octadec-2-enoyl-[acp] + H2O <-> a (R)-3-hydroxystearoyl-[acp] in the intracellular. MNXR23933_i (EC 4.2.1.59), no gene assigned.
- H(+) + plastoquinone-9 + NADPH <-> plastoquinol-9 + NADP(+) in the intracellular. MNXR62581_i (EC 1.6.5.2), encoded by MetaCyc_GHYT_2033_MONOMER or MetaCyc_GHYT_2654_MONOMER or MetaCyc_GHYT_2655_MONOMER.
- 2 H(+) + plastoquinol-9 + 2 an oxidized plastocyanin <-> 4 H(+) + plastoquinone-9 + 2 a reduced plastocyanin in the intracellular. Plastoquinol:oxidized-plastocyanin oxidoreductase (EC 1.10.9.1, 1.10.99.1), no gene assigned. KEGG R08409.
- 2 plastoquinol-9 + dioxygen <-> 2 plastoquinone-9 + 2 H2O + 4 hnu in the intracellular. MNXR26753_i (EC 1.10.3.9), encoded by MetaCyc_GHYT_2653_MONOMER or MetaCyc_GHYT_2826_MONOMER.
- reduced ferredoxin + an oxidized plastocyanin <-> oxidized ferredoxin + hnu + a reduced plastocyanin in the intracellular. plastocyanin:ferredoxin oxidoreductase (light-dependent) (EC 1.97.1.12), no gene assigned. KEGG R09542.
- H(+) + 2 reduced ferredoxin + NADP(+) <-> 2 oxidized ferredoxin + NADPH in the intracellular. Ferredoxin:NADP+ oxidoreductase (EC 1.18.1.2), encoded by MetaCyc_GHYT_1697_MONOMER or MetaCyc_GHYT_2625_MONOMER. KEGG R01195.
- H(+) + CO(2) + reduced ferredoxin <-> oxidized ferredoxin + H2O + carbon monoxide in the intracellular. MNXR57132_i (EC 1.2.7.4), encoded by MetaCyc_GHYT_510_MONOMER or MetaCyc_GHYT_512_MONOMER or MetaCyc_GHYT_1020_MONOMER or MetaCyc_GHYT_1357_MONOMER or MetaCyc_GHYT_2248_MONOMER.
- H(+) + 3-(methylthio)propionate + formate + carbon monoxide <-> dioxygen + 1,2-dihydroxy-3-keto-5-methylthiopentene in the intracellular. MNXR57227_i (EC 1.13.11.53), encoded by MetaCyc_GHYT_3352_MONOMER.
- 5 H(+) + 2 H2O + 2 L-glutamine residue <-> 5 H(+) + 2 an ubiquinol + dioxygen in the intracellular. MNXR62587_i (EC 1.10.3.10, 1.10.3.11), encoded by MetaCyc_GHYT_2092_MONOMER.
- 5 H(+) + NADH(2-) + L-glutamine residue <-> 4 H(+) + an ubiquinol + NAD(+) in the intracellular. MNXR62045_i (EC 1.6.5.3), encoded by MetaCyc_GHYT_920_MONOMER or MetaCyc_GHYT_997_MONOMER or MetaCyc_GHYT_2649_MONOMER or MetaCyc_GHYT_2650_MONOMER or MetaCyc_GHYT_2651_MONOMER or MetaCyc_GHYT_2652_MONOMER or MetaCyc_GHYT_2653_MONOMER or MetaCyc_GHYT_2656_MONOMER or MetaCyc_GHYT_2657_MONOMER or MetaCyc_GHYT_2658_MONOMER or MetaCyc_GHYT_2659_MONOMER or MetaCyc_GHYT_2822_MONOMER or MetaCyc_GHYT_2823_MONOMER or MetaCyc_GHYT_2824_MONOMER or MetaCyc_GHYT_2825_MONOMER or MetaCyc_GHYT_2826_MONOMER or MetaCyc_GHYT_2827_MONOMER or MetaCyc_GHYT_2828_MONOMER or MetaCyc_GHYT_2829_MONOMER or MetaCyc_GHYT_2830_MONOMER or MetaCyc_GHYT_2831_MONOMER or MetaCyc_GHYT_2832_MONOMER or MetaCyc_GHYT_2833_MONOMER or MetaCyc_GHYT_2834_MONOMER or MetaCyc_GHYT_2835_MONOMER or MetaCyc_GHYT_3094_MONOMER or MetaCyc_GHYT_3096_MONOMER or MetaCyc_GHYT_3099_MONOMER or MetaCyc_GHYT_3424_MONOMER or MetaCyc_GHYT_3500_MONOMER or MetaCyc_GHYT_3502_MONOMER.
- H(+) + NADH(2-) + L-glutamine residue <-> an ubiquinol + NAD(+) in the intracellular. MNXR63912_i (EC 1.6.5.3, 1.6.5.9), encoded by MetaCyc_GHYT_920_MONOMER or MetaCyc_GHYT_997_MONOMER or MetaCyc_GHYT_2649_MONOMER or MetaCyc_GHYT_2650_MONOMER or MetaCyc_GHYT_2651_MONOMER or MetaCyc_GHYT_2653_MONOMER or MetaCyc_GHYT_2656_MONOMER or MetaCyc_GHYT_2658_MONOMER or MetaCyc_GHYT_2659_MONOMER or MetaCyc_GHYT_2822_MONOMER or MetaCyc_GHYT_2823_MONOMER or MetaCyc_GHYT_2824_MONOMER or MetaCyc_GHYT_2825_MONOMER or MetaCyc_GHYT_2826_MONOMER or MetaCyc_GHYT_2827_MONOMER or MetaCyc_GHYT_2828_MONOMER or MetaCyc_GHYT_2829_MONOMER or MetaCyc_GHYT_2830_MONOMER or MetaCyc_GHYT_2831_MONOMER or MetaCyc_GHYT_2832_MONOMER or MetaCyc_GHYT_2833_MONOMER or MetaCyc_GHYT_2834_MONOMER or MetaCyc_GHYT_2835_MONOMER or MetaCyc_GHYT_3096_MONOMER or MetaCyc_GHYT_3099_MONOMER or MetaCyc_GHYT_3424_MONOMER or MetaCyc_GHYT_3500_MONOMER.
- 2 a reduced c-type cytochrome + L-glutamine residue <-> an ubiquinol + 2 ferricytochrome c in the intracellular. MNXR61449_i (EC 1.10.2.2), no gene assigned.
- (S)-dihydroorotate + L-glutamine residue <-> an ubiquinol + orotate in the intracellular. MNXR63948_i (EC 1.3.5.2, 1.3.99.11), encoded by MetaCyc_GHYT_1516_MONOMER or MetaCyc_GHYT_2379_MONOMER.
- H2O + pyruvate + L-glutamine residue <-> CO(2) + an ubiquinol + acetate in the intracellular. MNXR62394_i (EC 1.2.5.1), encoded by MetaCyc_GHYT_1114_MONOMER or MetaCyc_GHYT_1722_MONOMER or MetaCyc_GHYT_1723_MONOMER or MetaCyc_GHYT_2809_MONOMER or MetaCyc_GHYT_2810_MONOMER.
- succinate(2-) + L-glutamine residue <-> an ubiquinol + fumarate(2-) in the intracellular. MNXR64189_i (EC 1.3.5.1), encoded by MetaCyc_GHYT_1602_MONOMER.
- beta-D-glucose + L-glutamine residue <-> an ubiquinol + D-glucono-1,5-lactone in the intracellular. MNXR61961_i (EC 1.1.5.2), no gene assigned.
- L-glutamine residue + sn-glycerol 3-phosphate(2-) <-> an ubiquinol + glycerone phosphate in the intracellular. MNXR63900_i (EC 1.1.5.3), no gene assigned.
- 4 H(+) + 2 H2O + 2 L-glutamine residue <-> 4 H(+) + 2 an ubiquinol + dioxygen in the intracellular. MNXR63906_i (EC 1.10.3.-), encoded by MetaCyc_GHYT_2092_MONOMER.
- H(+) + 2-hydroxy-6-oxohepta-2,4-dienoate <-> 3-methylcatechol + dioxygen in the intracellular. MNXR21314_i (EC 1.13.11.2), encoded by MetaCyc_GHYT_3060_MONOMER.
- dioxygen + dinitrogen <-> 2 nitric oxide in the intracellular. R09996, no gene assigned. KEGG R09996.
- 3 H(+) + a reduced c-type cytochrome + nitric oxide <-> ferricytochrome c + hydroxylamine in the intracellular. MNXR63083_i (EC 1.7.2.-), no gene assigned.
- H2O + 2 ferricytochrome c + dinitrogen <-> 2 H(+) + 2 a reduced c-type cytochrome + dinitrogen oxide in the intracellular. MNXR62554_i (EC 1.7.2.4), no gene assigned.
- H2O + 2 ferricytochrome c + dinitrogen oxide <-> 2 H(+) + 2 a reduced c-type cytochrome + 2 nitric oxide in the intracellular. MNXR62050_i (EC 1.7.2.5), no gene assigned.
- 7 H(+) + nitrite + 6 a reduced c-type cytochrome <-> NH4(+) + 2 H2O + 6 ferricytochrome c in the intracellular. MNXR61471_i (EC 1.7.2.2), encoded by MetaCyc_GHYT_3410_MONOMER.
- H2O + nitric oxide + ferricytochrome c <-> 2 H(+) + nitrite + a reduced c-type cytochrome in the intracellular. MNXR62051_i (EC 1.7.2.1), encoded by MetaCyc_GHYT_3410_MONOMER.
- 2 H2O + 4 ferricytochrome c <-> 4 a reduced c-type cytochrome + dioxygen in the intracellular. MNXR61914_i (EC 1.9.3.1), encoded by MetaCyc_GHYT_356_MONOMER or MetaCyc_GHYT_908_MONOMER or MetaCyc_GHYT_909_MONOMER or MetaCyc_GHYT_910_MONOMER or MetaCyc_GHYT_1729_MONOMER or MetaCyc_GHYT_1730_MONOMER.
- a 7,8-dihydroxy-long-chain acyl-[acp]: + dioxygen + a reduced flavodoxin <-> 7-oxoheptanoyl-[acyl-carrier-protein]: + an n-alkanal + 2 H2O + an oxidized flavodoxin in the intracellular. RXN-13991, no gene assigned.
- acyl-[acyl-carrier protein] + 2 a reduced flavodoxin + 3 dioxygen <-> a pimelyl-[acp] + an n-alkanal + 2 an oxidized flavodoxin + 3 H2O + H(+) in the intracellular. RXN-13834, no gene assigned.
- H(+) + a pimelyl-[acp] + L-alanine zwitterion <-> 8-amino-7-oxononanoic acid zwitterion + CO(2) + holo-[acyl-carrier protein] in the intracellular. MNXR37414_i (EC 2.3.1.47), encoded by MetaCyc_GHYT_601_MONOMER or MetaCyc_GHYT_1623_MONOMER.
- H2O + a palmitoleoyl-[acp] <-> H(+) + holo-[acyl-carrier protein] + palmitoleate in the intracellular. MNXR37888_i (EC 3.1.2.14), no gene assigned.
- H2O + a stearoyl-[acp] <-> H(+) + stearate + holo-[acyl-carrier protein] in the intracellular. MNXR63775_i (EC 3.1.2.14), no gene assigned.
- CO(2) + a 3-oxo-palmitoyl-[acp] + holo-[acyl-carrier protein] <-> a myristoyl-[acp] + a malonyl-[acp] in the intracellular. MNXR37885_i (EC 2.3.1.41), no gene assigned.
- H(+) + a myristoyl-[acp] + malonyl-CoA <-> CoA + CO(2) + a 3-oxo-palmitoyl-[acp] in the intracellular. MNXR63797_i (EC 2.3.1.41), encoded by MetaCyc_GHYT_618_MONOMER or MetaCyc_GHYT_2479_MONOMER.
- H(+) + a hexanoyl-[acp] + malonyl-CoA <-> CoA + CO(2) + a 3-oxo-octanoyl-[acp] in the intracellular. MNXR63793_i (EC 2.3.1.41), encoded by MetaCyc_GHYT_618_MONOMER or MetaCyc_GHYT_2479_MONOMER.
- CO(2) + a 3-oxo-octanoyl-[acp] + holo-[acyl-carrier protein] <-> a malonyl-[acp] + a hexanoyl-[acp] in the intracellular. MNXR37881_i (EC 2.3.1.41), no gene assigned.
- a cis-delta5-C24:1-[acp] + a malonyl-[acp] <-> a cis-delta7-3-oxo-C26:1-[acp] + CO(2) + holo-[acyl-carrier protein] in the intracellular. MNXR64045_i (EC 2.3.1.41), no gene assigned.
- H(+) + a cis-delta7-3-oxo-C26:1-[acp] + NADPH <-> a cis-delta7-3-hydroxyC26:1-[acp] + NADP(+) in the intracellular. MNXR64052_i (EC 1.1.1.100), encoded by MetaCyc_GHYT_23_MONOMER or MetaCyc_GHYT_526_MONOMER or MetaCyc_GHYT_1572_MONOMER or MetaCyc_GHYT_1721_MONOMER or MetaCyc_GHYT_2088_MONOMER or MetaCyc_GHYT_2481_MONOMER.
- H(+) + a cis,cis-delta7,25-3-oxo-C44:2-[acp] + NADPH <-> a cis,cis-delta7,25-3-hydroxyC44:2-[acp] + NADP(+) in the intracellular. MNXR64056_i (EC 1.1.1.100), encoded by MetaCyc_GHYT_23_MONOMER or MetaCyc_GHYT_526_MONOMER or MetaCyc_GHYT_1572_MONOMER or MetaCyc_GHYT_1721_MONOMER or MetaCyc_GHYT_2088_MONOMER or MetaCyc_GHYT_2481_MONOMER.